Gluconeogenesis in Oleiharenicola lentus

Class: Carbohydrate biosynthesis. Proteins placed by automatic annotation (unreviewed entries).

Member: phosphoenolpyruvate carboxykinase (GTP) (EC 4.1.1.32). Genes: pckG (ESB00_18460, A0A4Q1C5I2)
  oxaloacetate + GTP = phosphoenolpyruvate + GDP + CO2 [RHEA:10388]
Member: pyruvate, water dikinase (EC 2.7.9.2). Genes: ESB00_17070 (A0A4V1M612)
  pyruvate + ATP + H2O = phosphoenolpyruvate + AMP + phosphate + 2 H(+) [RHEA:11364]
Member: glucose-6-phosphate isomerase (EC 5.3.1.9). Genes: pgi (ESB00_08910, A0A4V1M6N1)
  alpha-D-glucose 6-phosphate = beta-D-fructose 6-phosphate [RHEA:11816]
Member: triose-phosphate isomerase (EC 5.3.1.1). Genes: tpiA (ESB00_08975, A0A4Q1CAU3)
  D-glyceraldehyde 3-phosphate = dihydroxyacetone phosphate [RHEA:18585]
Member: pyruvate carboxylase (EC 6.4.1.1). Genes: ESB00_12025 (A0A4Q1CBS3)
  hydrogencarbonate + pyruvate + ATP = oxaloacetate + ADP + phosphate + H(+) [RHEA:20844]
